Organism: Pseudolactococcus plantarum. Proteins placed by automatic annotation (unreviewed entries).

Sub-pathway: L-seryl-tRNA(Sec) from L-serine and tRNA(Sec)
Step 1 of 1: serine--tRNA ligase (EC 6.1.1.11). Genes: serS (RU87_GL001013, A0A2A5S1G1)
  tRNA(Sec) + L-serine + ATP = L-seryl-tRNA(Sec) + AMP + diphosphate + H(+) [RHEA:42580]
  tRNA(Ser) + L-serine + ATP = L-seryl-tRNA(Ser) + AMP + diphosphate + H(+) [RHEA:12292]

Pathway: selenocysteinyl-tRNA(Sec) biosynthesis (aminoacyl-trna biosynthesis) in Pseudolactococcus plantarum.
